A KEGG organism pathway
Organism: Legionella sainthelensi (Prokaryotes > Bacteria > other Gammaproteobacteria > Legionella)
The steps and any description are KEGG's general ones. This genome's genes are matched to them by orthology.

Reactions
* L-Tyrosine => L-Tyrosyl-tRNA(Tyr). ATP + L-Tyrosine + tRNA(Tyr) <=> AMP + Diphosphate + L-Tyrosyl-tRNA(Tyr) (R02918, EC 6.1.1.1). Catalysed by tyrosyl-tRNA synthetase: CAB17_18680.
* L-Alanine => L-Alanyl-tRNA. ATP + L-Alanine + tRNA(Ala) <=> AMP + Diphosphate + L-Alanyl-tRNA (R03038, EC 6.1.1.7). Catalysed by alanyl-tRNA synthetase: CAB17_09790.
* L-Arginine => L-Arginyl-tRNA(Arg). ATP + L-Arginine + tRNA(Arg) <=> AMP + Diphosphate + L-Arginyl-tRNA(Arg) (R03646, EC 6.1.1.19). Catalysed by arginyl-tRNA synthetase: CAB17_17875.
* L-Asparagine => L-Asparaginyl-tRNA(Asn). ATP + L-Asparagine + tRNA(Asn) <=> AMP + Diphosphate + L-Asparaginyl-tRNA(Asn) (R03648, EC 6.1.1.22). Catalysed by asparaginyl-tRNA synthetase: CAB17_07210.
* L-Asparaginyl-tRNA(Asn) => L-Aspartyl-tRNA(Asn). L-Asparaginyl-tRNA(Asn) + L-Glutamate + Orthophosphate + ADP <=> L-Aspartyl-tRNA(Asn) + L-Glutamine + ATP + H2O (R04212, EC 6.3.5.6). Catalysed by aspartyl-tRNA(Asn)/glutamyl-tRNA(Gln) amidotransferase subunit A: gatA (CAB17_16750); aspartyl-tRNA(Asn)/glutamyl-tRNA(Gln) amidotransferase subunit B: gatB (CAB17_16755); aspartyl-tRNA(Asn)/glutamyl-tRNA(Gln) amidotransferase subunit C: gatC (CAB17_16745).
* L-Cysteine => L-Cysteinyl-tRNA(Cys). ATP + L-Cysteine + tRNA(Cys) <=> AMP + Diphosphate + L-Cysteinyl-tRNA(Cys) (R03650, EC 6.1.1.16). Catalysed by cysteinyl-tRNA synthetase: CAB17_10035.
* L-Glutamine => Glutaminyl-tRNA. ATP + L-Glutamine + tRNA(Gln) <=> AMP + Diphosphate + Glutaminyl-tRNA (R03652, EC 6.1.1.18). Catalysed by glutaminyl-tRNA synthetase: CAB17_10030.
* Glutaminyl-tRNA => L-Glutamyl-tRNA(Gln). Glutaminyl-tRNA + L-Glutamate + Orthophosphate + ADP <=> L-Glutamyl-tRNA(Gln) + L-Glutamine + ATP + H2O (R03905, EC 6.3.5.7). Catalysed by aspartyl-tRNA(Asn)/glutamyl-tRNA(Gln) amidotransferase subunit A: gatA; aspartyl-tRNA(Asn)/glutamyl-tRNA(Gln) amidotransferase subunit B: gatB; aspartyl-tRNA(Asn)/glutamyl-tRNA(Gln) amidotransferase subunit C: gatC.
* Glycine => Glycyl-tRNA(Gly). ATP + Glycine + tRNA(Gly) <=> AMP + Diphosphate + Glycyl-tRNA(Gly) (R03654, EC 6.1.1.14). Catalysed by glycyl-tRNA synthetase alpha chain: glyQ (CAB17_09530); glycyl-tRNA synthetase beta chain: CAB17_09535.
* L-Histidine => L-Histidyl-tRNA(His). ATP + L-Histidine + tRNA(His) <=> AMP + Diphosphate + L-Histidyl-tRNA(His) (R03655, EC 6.1.1.21). Catalysed by histidyl-tRNA synthetase: CAB17_14485.
* L-Isoleucine => L-Isoleucyl-tRNA(Ile). ATP + L-Isoleucine + tRNA(Ile) <=> AMP + Diphosphate + L-Isoleucyl-tRNA(Ile) (R03656, EC 6.1.1.5). Catalysed by isoleucyl-tRNA synthetase: CAB17_12065.
* L-Leucine => L-Leucyl-tRNA. ATP + L-Leucine + tRNA(Leu) <=> AMP + Diphosphate + L-Leucyl-tRNA (R03657, EC 6.1.1.4). Catalysed by leucyl-tRNA synthetase: CAB17_16960.
* L-Lysine => L-Lysyl-tRNA. ATP + L-Lysine + tRNA(Lys) <=> AMP + Diphosphate + L-Lysyl-tRNA (R03658, EC 6.1.1.6). Catalysed by lysyl-tRNA synthetase, class II: lysS (CAB17_09850).
* L-Methionine => L-Methionyl-tRNA. ATP + L-Methionine + tRNA(Met) <=> AMP + Diphosphate + L-Methionyl-tRNA (R03659, EC 6.1.1.10). Catalysed by methionyl-tRNA synthetase: CAB17_05030, CAB17_06270.
* L-Methionyl-tRNA + 10-Formyltetrahydrofolate <=> Tetrahydrofolate + N-Formylmethionyl-tRNA (R03940, EC 2.1.2.9). Catalysed by methionyl-tRNA formyltransferase: CAB17_07385.
* L-Phenylalanine => L-Phenylalanyl-tRNA(Phe). ATP + L-Phenylalanine + tRNA(Phe) <=> AMP + Diphosphate + L-Phenylalanyl-tRNA(Phe) (R03660, EC 6.1.1.20). Catalysed by phenylalanyl-tRNA synthetase alpha chain: CAB17_05795; phenylalanyl-tRNA synthetase beta chain: CAB17_05800.
* L-Proline => L-Prolyl-tRNA(Pro). ATP + L-Proline + tRNA(Pro) <=> AMP + Diphosphate + L-Prolyl-tRNA(Pro) (R03661, EC 6.1.1.15). Catalysed by prolyl-tRNA synthetase: CAB17_08350.
* L-Serine => L-Seryl-tRNA(Ser). ATP + L-Serine + tRNA(Ser) <=> AMP + Diphosphate + L-Seryl-tRNA(Ser) (R03662, EC 6.1.1.11). Catalysed by seryl-tRNA synthetase: CAB17_00225.
* L-Threonine => L-Threonyl-tRNA(Thr). ATP + L-Threonine + tRNA(Thr) <=> AMP + Diphosphate + L-Threonyl-tRNA(Thr) (R03663, EC 6.1.1.3). Catalysed by threonyl-tRNA synthetase: thrS (CAB17_05775).
* L-Tryptophan => L-Tryptophanyl-tRNA(Trp). ATP + L-Tryptophan + tRNA(Trp) <=> AMP + Diphosphate + L-Tryptophanyl-tRNA(Trp) (R03664, EC 6.1.1.2). Catalysed by tryptophanyl-tRNA synthetase: CAB17_13250.
* L-Valine => L-Valyl-tRNA(Val). ATP + L-Valine + tRNA(Val) <=> AMP + Diphosphate + L-Valyl-tRNA(Val) (R03665, EC 6.1.1.9). Catalysed by valyl-tRNA synthetase: CAB17_08430.
* L-Aspartate => L-Aspartyl-tRNA(Asp). tRNA(Asp) + L-Aspartate + ATP <=> L-Aspartyl-tRNA(Asp) + Diphosphate + AMP (R05577, EC 6.1.1.12). Catalysed by aspartyl-tRNA synthetase: aspS (CAB17_13695).
* L-Glutamate => L-Glutamyl-tRNA(Glu). tRNA(Glu) + L-Glutamate + ATP <=> L-Glutamyl-tRNA(Glu) + Diphosphate + AMP (R05578, EC 6.1.1.17). Catalysed by glutamyl-tRNA synthetase: CAB17_10345.
* L-Serine => L-Seryl-tRNA(Sec). ATP + L-Serine + tRNA(Sec) <=> AMP + Diphosphate + L-Seryl-tRNA(Sec) (R08218, EC 6.1.1.11). Catalysed by seryl-tRNA synthetase: CAB17_00225.

Other genes on the map
* CAB17_06510: tRNA-Ala [K14218]
* CAB17_09135: tRNA-Ala [K14218]
* CAB17_10515: tRNA-Ala [K14218]
* CAB17_18670: tRNA-Ala [K14218]
* CAB17_10595: tRNA-Arg [K14219]
* CAB17_13035: tRNA-Arg [K14219]
* CAB17_14995: tRNA-Arg [K14219]
* CAB17_15870: tRNA-Arg [K14219]
* CAB17_03565: tRNA-Asn [K14220]
* CAB17_10640: tRNA-Asp [K14221]
* CAB17_10650: tRNA-Asp [K14221]
* CAB17_10660: tRNA-Asp [K14221]
* CAB17_10670: tRNA-Asp [K14221]
* CAB17_07180: tRNA-Cys [K14222]
* CAB17_06155: tRNA-Gln [K14223]
* CAB17_10520: tRNA-Glu [K14224]
* CAB17_10525: tRNA-Glu [K14224]
* CAB17_03115: tRNA-Gly [K14225]
* CAB17_06535: tRNA-Gly [K14225]
* CAB17_07175: tRNA-Gly [K14225]
* CAB17_10600: tRNA-His [K14226]
* CAB17_05625: tRNA-Ile [K14227]
* CAB17_03675: tRNA-Leu [K14228]
* CAB17_05450: tRNA-Leu [K14228]
* CAB17_07185: tRNA-Leu [K14228]
* CAB17_10605: tRNA-Leu [K14228]
* CAB17_15675: tRNA-Leu [K14228]
* CAB17_15860: tRNA-Lys [K14229]
* CAB17_15865: tRNA-Lys [K14229]
* CAB17_17335: tRNA-Lys [K14229]
* CAB17_01070: tRNA-Met [K14230]
* CAB17_05525: tRNA-Met [K14230]
* CAB17_17030: tRNA-Met [K14230]
* CAB17_12000: tRNA-Phe [K14231]
* CAB17_00065: tRNA-Pro [K14232]
* CAB17_07450: tRNA-Pro [K14232]
* CAB17_10590: tRNA-Pro [K14232]
* CAB17_10745: tRNA-Ser [K14233]
* CAB17_13040: tRNA-Ser [K14233]
* CAB17_17585: tRNA-Ser [K14233]
* CAB17_06525: tRNA-Thr [K14234]
* CAB17_06540: tRNA-Thr [K14234]
* CAB17_09045: tRNA-Thr [K14234]
* CAB17_06550: tRNA-Trp [K14235]
* CAB17_06530: tRNA-Tyr [K14236]
* CAB17_05770: tRNA-Val [K14237]
* CAB17_10635: tRNA-Val [K14237]
* CAB17_10645: tRNA-Val [K14237]
* CAB17_10655: tRNA-Val [K14237]
* CAB17_10665: tRNA-Val [K14237]

This pathway is Aminoacyl-tRNA biosynthesis - Legionella sainthelensi.
KEGG pathway lsh00970
Class: Genetic Information Processing > Translation
